Pectin degradation in Hymenobacter metallilatus

Class: Glycan metabolism. Proteins placed by automatic annotation (unreviewed entries).

Sub-pathway: 2-dehydro-3-deoxy-D-gluconate from pectin
Step 4 of 5: 5-dehydro-4-deoxy-D-glucuronate isomerase (EC 5.3.1.17). Genes: kduI (EI290_08085, A0A3R9NGX7)
  5-dehydro-4-deoxy-D-glucuronate = 3-deoxy-D-glycero-2,5-hexodiulosonate [RHEA:23896]
